Organism: Digitaria exilis
Source: MapMan bin assignment (PLAZA 5.0)

Genes assigned to this bin (2):
- Dexi8A01G0017030
- Dexi8B01G0015320

MapMan bin: RNA biosynthesis > RNA polymerase II-dependent transcription > transcription elongation > PAF1C transcription initiation and elongation complex > component VIP3/SKI8
Identifier: 15.3.5.1.6
Parent bin: RNA biosynthesis > RNA polymerase II-dependent transcription > transcription elongation > PAF1C transcription initiation and elongation complex
